L-lysine biosynthesis via DAP pathway in Cryoendolithus antarcticus

Class: Amino-acid biosynthesis. Proteins placed by automatic annotation (unreviewed entries).

Sub-pathway: (S)-tetrahydrodipicolinate from L-aspartate
Step 2 of 4: aspartate-semialdehyde dehydrogenase (EC 1.2.1.11). Genes: B0A48_18267 (A0A1V8S9Q1), B0A48_13136 (A0A1V8SNA5)
  L-aspartate 4-semialdehyde + phosphate + NADP(+) = 4-phospho-L-aspartate + NADPH + H(+) [RHEA:24284]
